Phosphatidylethanolamine biosynthesis in Desulfonatronospira thiodismutans ASO3-1

Class: Phospholipid metabolism. Proteins placed by automatic annotation (unreviewed entries).

Sub-pathway: phosphatidylethanolamine from CDP-diacylglycerol
Step 2 of 2: phosphatidylserine decarboxylase (EC 4.1.1.65). Genes: psd (Dthio_PD0872, D6SS72)
  a 1,2-diacyl-sn-glycero-3-phospho-L-serine + H(+) = a 1,2-diacyl-sn-glycero-3-phosphoethanolamine + CO2 [RHEA:20828]
